One subsystem of Path2Models BMID000000142066, a genome-scale metabolic model of Naumovozyma dairenensis (strain ATCC 10597 / BCRC 20456 / CBS 421 / NBRC 0211 / NRRL Y-12639): 5 reactions and 6 genes.
The model assigns no subsystems; reactions are grouped by the KEGG pathway of their KEGG reaction, so a group may be only a fragment of its pathway. Arrows are two-way because the pipeline did not curate directions.

1. trans-3-Chloro-2-propene-1-ol:NAD+ oxidoreductase, EC 1.1.1.1
   H(+) + NADH(2-) + trans-3-Chloroallyl aldehyde ⇌ 3-chloroprop-2-en-1-ol + NAD(+)  (intracellular)
   Genes: SFA1 or ADH5 or ADH3

2. cis-3-chloro-2-propene-1-ol:NAD+ oxidoreductase, EC 1.1.1.1
   H(+) + NADH(2-) + cis-3-Chloroallyl aldehyde ⇌ cis-3-chloroprop-2-en-1-ol + NAD(+)  (intracellular)
   Genes: SFA1 or ADH5 or ADH3

3. Chloroacetaldehyde:NAD+ oxidoreductase, EC 1.2.1.-, 1.2.1.3
   2 H(+) + NADH(2-) + chloroacetate ⇌ chloroacetaldehyde + H2O + NAD(+)  (intracellular)
   Genes: ALD4 or ALD6 or ALD5

4. R05237, EC 1.2.1.3
   H2O + trans-3-Chloroallyl aldehyde ⇌ 2 H(+) + 3-chloroacrylate  (intracellular)
   Genes: ALD4 or ALD6 or ALD5

5. R05238, EC 1.2.1.3
   H2O + cis-3-Chloroallyl aldehyde ⇌ 2 H(+) + cis-3-Chloroacrylic acid  (intracellular)
   Genes: ALD4 or ALD6 or ALD5

Subsystem: Chloroalkane and chloroalkene degradation